Reactions with no subsystem in Saccharina japonica (part 3 of 10)
Subsystem of sjapgem S.japonica carotenoid curated, a genome-scale metabolic model of Saccharina japonica. It holds 1402 reactions and 4039 genes.

- GDP-β-L-fucose + a [protein]-L-serine ⇌ GDP + a [protein]-3-O-L-fucosyl-L-serine in the cytosol. GDP-L-fucose:polypeptide fucosyltransferase, encoded by (SJ11787) or (SJ05347) or (SJ04477) or (SJ17651) or (SJ05346).
- UDP-N-acetyl-α-D-glucosamine + a [protein]-trans-4-hydroxy-L-proline ⇌ a protein-O-(N-acetyl-D-glucosaminyl)-trans-4-hydroxy-L-proline + UDP + H+ in the cytosol. Skp1-HyPro GlcNAc-transferase, encoded by (SJ06975) or (SJ13833) or (SJ20508) or (SJ06384).
- UDP-N-acetyl-α-D-glucosamine + a [protein]-L-asparagine ⇌ H+ + a [protein]-N4-(N-acetyl-β-D-glucosaminyl)-L-asparagine + UDP in the cytosol. protein N-acetylglucosaminyltransferase, encoded by (SJ00022) or (SJ01363) or (SJ15409) or (SJ16030) or (SJ05137) or (SJ02445) or (SJ19827) or (SJ00215) or (SJ03824) or (SJ17017) or (SJ10979) or (SJ02718) or (SJ02444).
- a [protein]-N4-(N-acetyl-β-D-glucosaminyl)-L-asparagine + H2O → N-acetyl-β-glucosaminylamine + a [protein]-L-aspartate + H+ in the cytosol. Jack-bean glycopeptidase, encoded by SJ10678.
- a rhodopsin + ATP ⇌ a phosphorhodopsin + ADP in the cytosol. rhodopsin kinase, encoded by SJ20921.
- a β-adrenergic receptor + ATP ⇌ ADP + a phosphorylated β-adrenergic receptor in the cytosol. ADRBK1, encoded by SJ20921.
- ATP + a G protein-coupled receptor ⇌ ADP + a phosphorylated G protein-coupled receptor in the cytosol. G-protein coupled receptor kinase, encoded by SJ20921.
- ATP + a [myosin light-chain] L-serine ⇌ a [myosin light-chain] L-serine phosphate phosphate + ADP + H+ in the cytosol. myosin light chain kinase, encoded by (SJ02243) or (SJ19900) or (SJ05465) or (SJ09863) or (SJ20317) or (SJ10927) or (SJ19226) or (SJ01356) or (SJ11786) or (SJ07187) or (SJ06685) or (SJ02274).
- ATP + a protein containing an (L-serine/L-threonine)-L-proline motif ⇌ ADP + a protein containing a phosphorylated (L-serine/L-threonine)-L-proline motif + H+ in the cytosol. MAP kinase, encoded by (SJ02801) or (SJ12260) or (SJ12264) or (SJ02374) or (SJ22422) or (SJ06000) or (SJ16021) or (SJ12262) or (SJ05934) or (SJ12927) or (SJ02804) or (SJ14523) or (SJ16082) or (SJ02805) or (SJ00969) or (SJ11284) or (SJ16326) or (SJ03592) or (SJ15982).
- ATP + a [MAP kinase kinase]-(L-serine/L-threonine) ⇌ ADP + a [MAP kinase kinase] (L-serine/L-threonine) phosphate + H+ in the cytosol. MAP kinase kinase kinase, encoded by (SJ22113) or (SJ18169) or (SJ18682) or (SJ22557) or (SJ20621) or (SJ01675) or (SJ04039) or (SJ18263) or (SJ09063) or (SJ17818) or (SJ03554) or (SJ05451) or (SJ03645).
- a receptor protein + ATP ⇌ ADP + a phosphorylated receptor protein in the cytosol. transmembrane receptor protein serine/threonine kinase, encoded by (SJ04038) or (SJ12001) or (SJ14434) or (SJ13652) or (SJ04548).
- ATP + a branched-chain 2-keto acid dehydrogenase ⇌ ADP + a phosphorylated branched-chain 2-keto acid dehydrogenase in the cytosol. ATP:[3-methyl-2-oxobutanoate dehydrogenase (acetyl-transferring)] phosphotransferase, encoded by (SJ11738) or (SJ12963) or (SJ07990) or (SJ09129).
- ATP + a myosin heavy chain ⇌ a myosin-heavy chain-phosphate + ADP in the cytosol. myosin heavy chain kinase, encoded by (SJ09077) or (SJ08226) or (SJ22342).
- a [protein]-L-serine + ATP ⇌ ADP + a [protein] L-serine phosphate + H+ in the cytosol. protein serine/threonine/tyrosine kinase, encoded by (SJ18488) or (SJ09063) or (SJ22548) or (SJ22422) or (SJ22654) or (SJ04040) or (SJ08912) or (SJ11229) or (SJ07736) or (SJ15137) or (SJ03349) or (SJ12746) or (SJ06589) or (SJ08441) or (SJ10943) or (SJ19608) or (SJ09611) or (SJ00823) or (SJ06637) or (SJ19303) or (SJ18701) or (SJ09616) or (SJ01009) or (SJ02374) or (SJ05645) or (SJ01597) or (SJ04937) or (SJ22314) or (SJ05434) or (SJ18156) or (SJ14440) or (SJ07873) or (SJ03411) or (SJ16513) or (SJ05676) or (SJ03554) or (SJ19517) or (SJ06298) or (SJ07226) or (SJ13397) or (SJ00329) or (SJ18169) or (SJ09623) or (SJ19787) or (SJ13752) or (SJ04447) or (SJ17240) or (SJ03166) or (SJ08650) or (SJ16354) or (SJ01350) or (SJ20503) or (SJ02725) or (SJ10946) or (SJ14913) or (SJ15982) or (SJ03047) or (SJ19420) or (SJ22653) or (SJ19607) or (SJ22152) or (SJ02152) or (SJ01598) or (SJ10335) or (SJ16357) or (SJ16021) or (SJ05934) or (SJ09609) or (SJ08355) or (SJ21966) or (SJ17818) or (SJ06590) or (SJ01311) or (SJ18616) or (SJ22113) or (SJ03592) or (SJ16285).
- ATP + a [mitogen-activated protein kinase]-L-threonine ⇌ H+ + a [mitogen-activated protein kinase] L-threonine phosphate + ADP in the cytosol. MAP kinase kinase, encoded by (SJ06637) or (SJ16357) or (SJ19607) or (SJ16021) or (SJ03592) or (SJ15982) or (SJ05934) or (SJ19608) or (SJ08650) or (SJ02374) or (SJ22422).
- UDP-N-acetyl-α-D-glucosamine + an α-D-Man-(1→2)-α-D-Man-(1→2)-α-D-Man-(1→3)-[α-D-Man-(1→2)-α-D-Man-(1→3)-[α-D-Man-(1→6)]-α-D-Man-(1→6)]-β-D-Man-(1→4)-β-D-GlcNAc-(1→4)-α-D-GlcNAc-L-asparaginyl-[lysosomal protein] → an α-D-GlcNAc-(phospho)-3-α-D-Man-(1→2)-α-D-Man-(1→2)-α-D-Man-(1→3)-[α-D-Man-(1→2)-α-D-Man-(1→3)-[α-D-Man-(1→6)]-α-D-Man-(1→6)]-β-D-Man-(1→4)-β-D-GlcNAc-(1→4)-α-D-GlcNAc-L-asparaginyl-[lysosomal protein] + UMP + H+ in the cytosol. UDP-N-acetylglucosamine-lysosomal-enzyme N-acetylglucosaminephosphotransferase, encoded by (SJ00376) or (SJ02574) or (SJ11447) or (SJ02910) or (SJ16990).
- UMP [chloroplast] + UDP-α-D-galactose [cytosol] ⇌ UDP-α-D-galactose [chloroplast] + UMP [cytosol]. UDP-galactose:UMP antiporter, chloroplast, encoded by SJ08806.
- UMP + H2O → phosphate + uridine in the cytosol. Uridine 5'-monophosphate phosphohydrolase, encoded by SJ04587.
- uridine + ATP → H+ + ADP + UMP in the cytosol. ATP:uridine 5'-phosphotransferase, encoded by (SJ02034) or (SJ15690).
- uridine + dATP → dADP + H+ + UMP in the cytosol. dATP:uridine 5'-phosphotransferase (EC 2.7.1.48), encoded by (SJ02034) or (SJ15690).
- dADP [cytosol] + dATP [mitochondrion] ⇌ dADP [mitochondrion] + dATP [cytosol]. Deoxynucleotide carrier (datp), mitochondrial, encoded by SJ21349.
- ATP + dADP → ADP + dATP in the mitochondrion. nucleoside-diphosphate kinase, mitochondria, encoded by SJ10125.
- dATP + cytidine → dADP + CMP + H+ in the cytosol. dATP:cytidine 5'-phosphotransferase (EC 2.7.1.48), encoded by (SJ02034) or (SJ15690).
- dADP + ATP → dATP + ADP in the cytosol. nucleoside-diphosphate kinase, encoded by SJ10125.
- dATP + 2 H2O → dAMP + 2 phosphate + 2 H+ in the cytosol. RXN-14195, encoded by SJ16444.
- ATP + dAMP → dADP + ADP in the cytosol. ATP:dAMP phosphotransferase, encoded by SJ14895.
- phosphoenolpyruvate + dADP + H+ → pyruvate + dATP in the cytosol. RXN-14192, encoded by (SJ13451) or (SJ17585) or (SJ18193) or (SJ18192).
- H2O + dATP → H+ + dADP + phosphate in the cytosol. nucleoside-triphosphatase (dATP), encoded by SJ16444.
- dADP + H2O → dAMP + phosphate + H+ in the cytosol. ADPase, encoded by SJ16444.
- dAMP + H2O ⇌ phosphate + 2'-deoxyadenosine in the cytosol. 2'-Deoxyadenosine 5'-monophosphate phosphohydrolase, encoded by SJ04587.
- dATP + H2O → H+ + dAMP + diphosphate in the cytosol. nucleotide diphosphatase, encoded by (SJ04934) or (SJ19893) or (SJ22529) or (SJ07337) or (SJ19894) or (SJ12166) or (SJ08856) or (SJ08998).
- dCTP + uridine → H+ + dCDP + UMP in the cytosol. dCTP:uridine 5'-phosphotransferase (EC 2.7.1.48), encoded by (SJ02034) or (SJ15690).
- ATP + dCDP → dCTP + ADP in the cytosol. ATP:dCDP phosphotransferase, encoded by SJ10125.
- dCTP + cytidine → CMP + dCDP + H+ in the cytosol. dCTP:cytidine 5'-phosphotransferase (EC 2.7.1.48), encoded by (SJ02034) or (SJ15690).
- dCTP [mitochondrion] + dCDP [cytosol] ⇌ dCDP [mitochondrion] + dCTP [cytosol]. Deoxynucleotide carrier (dctp), mitochondrial, encoded by SJ21349.
- dCDP + ATP → dCTP + ADP in the mitochondrion. ATP:dCDP phosphotransferase, mitochondria, encoded by SJ10125.
- dCTP + 2 H2O → dCMP + 2 phosphate + 2 H+ in the cytosol. RXN-14198, encoded by SJ16444.
- ATP + dCMP → dCDP + ADP in the cytosol. ATP:dCMP phosphotransferase, encoded by (SJ21191) or (SJ21967).
- H2O + dCTP → dCDP + phosphate + H+ in the cytosol. nucleoside-triphosphatase (dCTP), encoded by SJ16444.
- dGTP + uridine → H+ + dGDP + UMP in the cytosol. dGTP:uridine 5'-phosphotransferase (EC 2.7.1.48), encoded by (SJ02034) or (SJ15690).
- ATP + dGDP → dGTP + ADP in the cytosol. ATP:dGDP phosphotransferase, encoded by SJ10125.
- cytidine + dGTP → CMP + H+ + dGDP in the cytosol. dGTP:cytidine 5'-phosphotransferase (EC 2.7.1.48), encoded by (SJ02034) or (SJ15690).
- dGTP [mitochondrion] + dGDP [cytosol] ⇌ dGTP [cytosol] + dGDP [mitochondrion] + H+ [mitochondrion]. Deoxynucleotide carrier (dgtp), mitochondrial, encoded by SJ21349.
- H2O + dGTP → H+ + diphosphate + dGMP in the cytosol. 2'-Deoxyguanosine 5'-triphosphate diphosphohydrolase, encoded by SJ19894.
- ATP + dGMP → ADP + dGDP in the cytosol. ATP:dGMP phosphotransferase, encoded by SJ04335.
- phosphoenolpyruvate + dGDP + H+ → pyruvate + dGTP in the cytosol. RXN-14207, encoded by (SJ13451) or (SJ17585) or (SJ18193) or (SJ18192).
- H2O + dGTP → H+ + PPPi + 2'-deoxyguanosine in the cytosol. dGTPase, encoded by SJ04566.
- H2O + dGMP ⇌ phosphate + 2'-deoxyguanosine in the cytosol. 2'-Deoxyguanosine 5'-monophosphate phosphohydrolase, encoded by SJ04587.
- H2O + PPPi → phosphate + diphosphate in the cytosol. triphosphatase, encoded by SJ05217.
- dGTP + 2 H2O → dGMP + 2 phosphate + 2 H+ in the cytosol. RXN-14208, encoded by SJ16444.
- dGTP + H2O → H+ + dGDP + phosphate in the cytosol. nucleoside-triphosphatase (dGTP), encoded by SJ16444.
- dGDP + H2O → phosphate + H+ + dGMP in the cytosol. nucleoside-diphosphatase (dGDP), encoded by SJ16444.
- dGTP + H2O → H+ + dGMP + diphosphate in the cytosol. nucleotide diphosphatase, encoded by (SJ04934) or (SJ19893) or (SJ22529) or (SJ07337) or (SJ19894) or (SJ12166) or (SJ08856) or (SJ08998).
- uridine + dTTP → UMP + H+ + cytidine in the cytosol. dTTP:uridine 5'-phosphotransferase (EC 2.7.1.48), encoded by (SJ02034) or (SJ15690).
- cytidine + ATP → ADP + H+ + CMP in the cytosol. ATP:cytidine 5'-phosphotransferase, encoded by (SJ02034) or (SJ15690).
- cytidine + ATP → ADP + dTTP in the cytosol. ATP:dTDP phosphotransferase, encoded by SJ10125.
- dTTP + cytidine → cytidine + CMP + H+ in the cytosol. dTTP:cytidine 5'-phosphotransferase (EC 2.7.1.48), encoded by (SJ02034) or (SJ15690).
- dTTP [mitochondrion] + cytidine [cytosol] ⇌ dTTP [cytosol] + cytidine [mitochondrion]. Deoxynucleotide carrier (dttp), mitochondrial, encoded by SJ21349.
- cytidine + ATP → ADP + dTTP in the mitochondrion. ATP:dTDP phosphotransferase, mitochondria, encoded by SJ10125.
- dTTP + 2 H2O → dTMP + 2 phosphate + 2 H+ in the cytosol. RXN-14200, encoded by SJ16444.
- ATP + dTMP → ADP + cytidine in the cytosol. ATP:dTMP phosphotransferase, encoded by SJ01455.
- dUTP + cytidine → CMP + dUDP + H+ in the cytosol. dUTP:cytidine 5'-phosphotransferase (EC 2.7.1.48), encoded by (SJ02034) or (SJ15690).
- dUDP + ATP → ADP + dUTP in the cytosol. ATP:dUDP phosphotransferase, encoded by SJ10125.
- H2O + dUTP → H+ + dUMP + diphosphate in the cytosol. dUTP nucleotidohydrolase, encoded by (SJ12893) or (SJ19894).
- dUMP + 5,10-methylenetetrahydropteroyl mono-L-glutamate ⇌ dTMP + 7,8-dihydrofolate monoglutamate in the cytosol. 5,10-Methylenetetrahydrofolate:dUMP C-methyltransferase, encoded by SJ19601.
- 7,8-dihydrofolate monoglutamate + H+ + NADH → tetrahydropteroyl mono-L-glutamate + NAD+ in the cytosol. Dihydrofolate reductase (NAD+) (EC 1.5.1.3), encoded by SJ19601.
- H+ + 7,8-dihydrofolate monoglutamate + NADPH → NADP+ + tetrahydropteroyl mono-L-glutamate in the cytosol. Dihydrofolate reductase (NADP+), encoded by SJ19601.
- dTMP + H2O → thymidine + phosphate in the cytosol. Thymidylate 5'-phosphohydrolase, encoded by SJ04587.
- dUMP + H2O → 2'-deoxyuridine + phosphate in the cytosol. 5'-nucleotidase (dUMP), encoded by SJ04587.
- uridine + dUTP → UMP + H+ + dUDP in the cytosol. dUTP:uridine 5'-phosphotransferase (EC 2.7.1.48), encoded by (SJ02034) or (SJ15690).
- dUDP + H2O → H+ + dUMP + phosphate in the cytosol. ADPase, encoded by SJ16444.
- dUTP + 2 H2O → dUMP + 2 phosphate + 2 H+ in the cytosol. RXN-14199, encoded by SJ16444.
- dUTP + H2O → dUDP + phosphate + H+ in the cytosol. dUTP nucleotidohydrolase, encoded by SJ16444.
- cytidine + GTP → GDP + CMP + H+ in the cytosol. GTP:cytidine 5'-phosphotransferase, encoded by (SJ02034) or (SJ15690).
- ITP + cytidine → H+ + CMP + IDP in the cytosol. ITP:cytidine 5'-phosphotransferase (EC 2.7.1.48), encoded by (SJ02034) or (SJ15690).
- ADP + H2O + H+ ⇌ IDP + ammonium in the cytosol. adenosine-phosphate deaminase, encoded by SJ15115.
- IDP + ATP → ITP + ADP in the cytosol. ATP:IDP phosphotransferase, encoded by SJ10125.
- ATP + H+ + H2O ⇌ ammonium + ITP in the cytosol. adenosine-phosphate deaminase, encoded by SJ15115.
- ITP + H2O → diphosphate + IMP + H+ in the cytosol. Inosine 5'-triphosphate pyrophosphohydrolase, encoded by SJ19894.
- uridine + ITP → UMP + IDP + H+ in the cytosol. ITP:uridine 5'-phosphotransferase, encoded by (SJ02034) or (SJ15690).
- IDP + H2O → phosphate + H+ + IMP in the cytosol. IDP diphosphohydrolase, encoded by SJ00842.
- ATP + IDP ⇌ ADP + ITP in the cytosol. nucleoside diphosphate kinase, encoded by (SJ10125) or (SJ21816) or (SJ07124) or (SJ16893) or (SJ08159) or (SJ21705) or (SJ21967) or (SJ20794) or (SJ20076).
- H2O + ITP → H+ + IDP + phosphate in the cytosol. ITP diphosphohydrolase, encoded by SJ00842.
- ITP + H2O → diphosphate + H+ + IMP in the cytosol. nucleotide diphosphatase, encoded by (SJ04934) or (SJ19893) or (SJ22529) or (SJ07337) or (SJ19894) or (SJ12166) or (SJ08856) or (SJ08998).
- cytidine + UTP → UDP + H+ + CMP in the cytosol. UTP:cytidine 5'-phosphotransferase (EC 2.7.1.48), encoded by (SJ02034) or (SJ15690).
- dTTP + H2O → dTMP + H+ + diphosphate in the cytosol. nucleotide diphosphatase, encoded by (SJ04934) or (SJ22529) or (SJ19893) or (SJ07337) or (SJ19894) or (SJ12166) or (SJ08856) or (SJ08998).
- dTTP + H2O → dTDP + phosphate + H+ in the cytosol. dTTP nucleotidohydrolase, encoded by SJ16444.
- H2O + dTDP → dTMP + phosphate + H+ in the cytosol. dTDP diphosphohydrolase, encoded by SJ16444.
- GTP + uridine → H+ + GDP + UMP in the cytosol. GTP:uridine 5'-phosphotransferase, encoded by (SJ02034) or (SJ15690).
- GTP + uridine → H+ + UMP + GDP in the cytosol. GTP:uridine 5'-phosphotransferase, encoded by (SJ15690) or (SJ06565) or (SJ02034) or (SJ16689).
- uridine + UTP → UDP + UMP + H+ in the cytosol. UTP:uridine 5'-phosphotransferase (EC 2.7.1.48), encoded by (SJ02034) or (SJ15690).
- 1-carboxyvinyl carboxyphosphonate + H+ ⇌ CO2 + 3-(hydroxyphosphinoyl)pyruvate in the cytosol. 1-Carboxyvinyl carboxyphosphonate phosphorylmutase (decarboxylating), encoded by (SJ05933) or (SJ05932) or (SJ02830) or (SJ05283).
- 4-methylumbelliferyl acetate + H2O → H+ + acetate + 4-methylumbelliferone in the cytosol. methylumbelliferyl-acetate deacetylase, encoded by SJ05786.
- RNase II degradation substrate mRNA + H2O → a nucleoside 5'-monophosphate in the cytosol. ribonuclease, encoded by SJ19616.
- a nucleoside 5'-monophosphate + H2O → a nucleoside + phosphate in the cytosol. nucleotidase, encoded by (SJ01133) or (SJ04753) or (SJ09030) or (SJ15366) or (SJ16098) or (SJ04752) or (SJ18402) or (SJ11258) or (SJ18895) or (SJ05836).
- a mRNA with poly(A) tail + H2O → an mRNA + AMP in the cytosol. poly(A)-specific ribonuclease, encoded by (SJ20721) or (SJ12089) or (SJ10605) or (SJ03509) or (SJ08676) or (SJ02384) or (SJ10711) or (SJ06404) or (SJ16005) or (SJ18467) or (SJ13458) or (SJ05576) or (SJ17483).
- an mRNA + ATP → diphosphate + an mRNA in the cytosol. poly(A) polymerase, encoded by (SJ21225) or (SJ13196) or (SJ12521) or (SJ20166) or (SJ09393) or (SJ02953).
- H2O + octanoyl-CoA → octanoate + CoA + H+ in the cytosol. 3.1.2.19-RXN-CPD-196/WATER//CPD-195/CO-A/PROTON.35., no gene assigned.
- H2O + a palmitoylated protein → palmitate + a protein in the cytosol. palmitoyl-(protein) hydrolase, encoded by SJ19560.
- H2O + a protein → a basic amino acid + a protein in the cytosol. carboxypeptidase D, encoded by (SJ12659) or (SJ12286).
- H2O + a protein → a peptide in the cytosol. cysteine-type carboxypeptidase, encoded by (SJ20509) or (SJ13878).
- a peptide + H2O → a proteinogenic amino acid + a peptide in the cytosol. 3.4.11.1-RXN, encoded by SJ10869.
- a peptide + H2O → a peptide + L-glutamate in the cytosol. Folatepolyglutamate(n), encoded by SJ01499.
- H2O + a peptide → a basic amino acid + a peptide in the cytosol. CPDW-II, encoded by SJ13002.
- a peptide [cytosol] + H2O [cytosol] + ATP [cytosol] → a peptide [extracellular] + phosphate [cytosol] + ADP [cytosol] + H+ [cytosol]. peptide-transporting ATPase, encoded by (SJ02793) or (SJ06172).
- H2O + a peptide → an L-amino acid + a peptide in the cytosol. carboxypeptidase A, encoded by (SJ13002) or (SJ07006) or (SJ06625) or (SJ00925) or (SJ06078) or (SJ07844).
- H2O + a protein → a peptide in the cytosol. tail-specific protease, encoded by (SJ21192) or (SJ14621) or (SJ09999) or (SJ18913).
- H2O + a protein → a peptide in the cytosol. 3.4.21.92-RXN, encoded by SJ09902.
- a protein + H2O → a peptide in the cytosol. 3.4.21.92-RXN, encoded by (SJ06200) or (SJ06771).
- H2O + a protein → a peptide in the cytosol. 3.4.21.92-RXN, encoded by SJ12361.
- H2O + a protein → a peptide in the cytosol. serine protease, encoded by (SJ07766) or (SJ08827) or (SJ04794).
- H2O + a protein → a peptide in the cytosol. ATP-dependent Clp protease, encoded by (SJ00782) or (SJ17425) or (SJ16999) or (SJ10018) or (SJ18299).
- H2O + a protein → a peptide in the cytosol. cathepsin B, encoded by SJ13517.
- H2O + a protein → a peptide in the cytosol. 3.4.21.92-RXN, encoded by (SJ19026) or (SJ06222).
- H2O + a protein → a peptide in the cytosol. 3.4.21.92-RXN, encoded by SJ09219.
- H2O + a protein → a peptide in the cytosol. 3.4.21.92-RXN, encoded by SJ08184.
- H2O + a protein → a peptide in the cytosol. 3.4.21.92-RXN, encoded by SJ14783.
- a protein + H2O → a peptide in the cytosol. 3.4.21.92-RXN, encoded by SJ04995.
- a protein + H2O → a peptide in the cytosol. 3.4.21.92-RXN, encoded by SJ14981.
- a protein + H2O → a peptide in the cytosol. cathepsin D, encoded by (SJ00305) or (SJ16973) or (SJ16977).
- a protein + H2O → a peptide in the cytosol. 3.4.21.92-RXN, encoded by (SJ04800) or (SJ04799) or (SJ04801).
- H2O + a protein → a peptide in the cytosol. 3.4.21.92-RXN, encoded by (SJ07403) or (SJ01422) or (SJ05154) or (SJ01745) or (SJ22206) or (SJ03239) or (SJ14598) or (SJ13891) or (SJ07149) or (SJ05254) or (SJ20307) or (SJ20471) or (SJ01731) or (SJ21371) or (SJ07129) or (SJ19380) or (SJ19146) or (SJ08597) or (SJ08098) or (SJ22180) or (SJ21621) or (SJ21105) or (SJ19500) or (SJ20163) or (SJ07036) or (SJ10772) or (SJ01580) or (SJ10684) or (SJ02909) or (SJ00759) or (SJ11002) or (SJ14712) or (SJ00010) or (SJ18021) or (SJ19736) or (SJ13417) or (SJ16267).
- a protein [cytosol] + ATP [cytosol] + H2O [cytosol] → a protein [extracellular] + ADP [cytosol] + phosphate [cytosol] + H+ [cytosol]. 3.6.4.7-RXN, encoded by SJ18162.
- an L-arginyl-[tRNAArg] + a protein → a tRNAArg + an N-terminal arginyl-[protein] in the cytosol. arginyl-tRNA--protein transferase, encoded by SJ03517.
- a protein ⇌ a protein in the cytosol. protein disulfide isomerase, encoded by (SJ13150) or (SJ07095) or (SJ06720) or (SJ16659) or (SJ09446) or (SJ08165) or (SJ13009) or (SJ09445) or (SJ02706) or (SJ16004) or (SJ11283) or (SJ08265) or (SJ17455) or (SJ17411).
- a protein + ATP + H2O → ADP + phosphate + 2 a peptide in the cytosol. ATP-dependent HslV-HslU proteinase, encoded by SJ20295.
- an unfolded protein + ATP + H2O ⇌ phosphate + H+ + a protein + ADP in the cytosol. ATP phosphohydrolase (protein-secreting), encoded by (SJ17310) or (SJ16800).
- H2O + a protein → a peptide + a proteinogenic amino acid in the cytosol. aminopeptidase, encoded by SJ00234.
- palmitate + 2 hydrogen peroxide + H+ → CO2 + pentadecanal + 3 H2O in the cytosol. Hexadecanoate:hydrogen-peroxide oxidoreductase, no gene assigned.
- NAD+ + pentadecanal + H2O → 2 H+ + NADH + pentadecanoate in the cytosol. RXN66-476-CPD-388/NAD/WATER//CPD-8462/NADH/PROTON.40., no gene assigned.
- DNA combined with exogenous DNA to form a recombinational junction + H2O → resolution of recombinational junction formation of two intact strands in the cytosol. crossover junction endodeoxyribonuclease, encoded by (SJ15185) or (SJ18163).
- H2O + a tRNA precursor → mature tRNA + a single-stranded oligoribonucleotide in the cytosol. 3 tRNase, encoded by (SJ11120) or (SJ07782) or (SJ03643) or (SJ15607).
- RNase III mRNA processing substrate + 2 H2O → RNase III processing product mRNA + 2 an mRNA fragment in the cytosol. ribonuclease III, encoded by (SJ15619) or (SJ01852) or (SJ17143) or (SJ08968) or (SJ17141) or (SJ08973).
- a RNA-DNA hybrid + H2O → a nucleoside 5'-monophosphate + DNA in the cytosol. RNA-DNA hybrid ribonuclease, encoded by (SJ14984) or (SJ19940) or (SJ01345) or (SJ20179) or (SJ17359) or (SJ09532) or (SJ18709) or (SJ19192) or (SJ16767) or (SJ08861) or (SJ19439) or (SJ01328) or (SJ05385) or (SJ04530) or (SJ06583) or (SJ10368) or (SJ15988) or (SJ01893) or (SJ21052) or (SJ09389) or (SJ11651) or (SJ01521) or (SJ11591) or (SJ14293) or (SJ19871) or (SJ21199) or (SJ02315) or (SJ02209) or (SJ06229) or (SJ08089) or (SJ03010) or (SJ10775) or (SJ17745) or (SJ22565) or (SJ04691) or (SJ11512) or (SJ08899) or (SJ17237) or (SJ09795) or (SJ15989) or (SJ22020) or (SJ09146) or (SJ00080) or (SJ05702) or (SJ11813) or (SJ07783) or (SJ14234) or (SJ09792) or (SJ07446) or (SJ02618).
- H2O + 2-deoxy-D-glucose 6-phosphate → 2-deoxy-D-glucose + phosphate in the cytosol. 2-deoxyglucose-6-phosphatase, encoded by (SJ04597) or (SJ07911).
- a 1-phosphatidyl-1D-myo-inositol ⇌ D-myo-inositol 1,2-cyclic phosphate + a 1,2-diacyl-sn-glycerol in the cytosol. phosphatidylinositol diacylglycerol-lyase, encoded by SJ21819.
- a ceramide + a phosphatidylcholine ⇌ a 1,2-diacyl-sn-glycerol + a sphingomyelin in the cytosol. sphingomyelin synthase, encoded by SJ20972.
- a 1-phosphatidyl-1D-myo-inositol + H2O ⇌ H+ + a 1,2-diacyl-sn-glycerol + 1D-myo-inositol 1-monophosphate in the cytosol. phosphatidylinositol phospholipase C, encoded by (SJ16244) or (SJ16245) or (SJ20221).
- a ceramide + CDP-choline ⇌ a sphingomyelin + CMP + H+ in the cytosol. ceramide cholinephosphotransferase, encoded by SJ20972.
- a sphingomyelin + H2O → a ceramide + phosphocholine + H+ in the cytosol. sphingomyelin phosphodiesterase, encoded by (SJ16609) or (SJ16608).
- an acyl-CoA + a sphingoid base ⇌ a ceramide + CoA + H+ in the cytosol. acyl-CoA:sphingosine N-acyltransferase, encoded by SJ06297.
- CDP-choline + H2O ⇌ CMP + phosphocholine + 2 H+ in the cytosol. ADPRibase-Mn, encoded by SJ07747.
- a nucleoside cyclic 3',5'-monophosphate + H2O → H+ + a nucleoside 5'-monophosphate in the cytosol. 3',5'-cyclic-nucleotide phosphodiesterase, encoded by (SJ18680) or (SJ14703) or (SJ10845) or (SJ14526) or (SJ09726) or (SJ18679) or (SJ03999) or (SJ04705).
- a ribonucleoside 2',3'-cyclic phosphate + H2O → a ribonucleoside 2'-phosphate + H+ in the cytosol. 2',3'-cyclic-nucleotide 3'-phosphodiesterase, encoded by SJ09375.
- a ribonucleoside 2'-phosphate + H2O → a ribonucleoside + phosphate in the cytosol. nucleotidase, encoded by (SJ01133) or (SJ04753) or (SJ09030) or (SJ15366) or (SJ16098) or (SJ04752) or (SJ18402) or (SJ11258) or (SJ18895) or (SJ05836).
- [chondroitin]-4-O-sulfo-N-acetylgalactosamine + H2O → [chondroitin]-N-acetyl-galactosamine + sulfate + H+ in the cytosol. N-acetylgalactosamine-4-sulfatase, encoded by (SJ05332) or (SJ06328) or (SJ11303) or (SJ04371) or (SJ21271) or (SJ06413) or (SJ02300) or (SJ01085) or (SJ02377) or (SJ02382) or (SJ04084) or (SJ10681) or (SJ02381) or (SJ09170) or (SJ06329) or (SJ07328).
- [heparan sulfate]-α-N-acetyl-D-glucosamine 6-O-sulfate + H2O → H+ + a [heparan]-N-acetyl-α-D-glucosamine + sulfate in the cytosol. N-acetylglucosamine-6-sulfatase, encoded by SJ20586.
- starch + H2O → maltose + glucose in the cytosol. alpha-amylase, encoded by SJ00547.
- a poly-D-galactosamine + H2O → an oligomer of galactosamine in the cytosol. endogalactosaminidase, encoded by (SJ13212) or (SJ15657).
- H2O + Mannosyl9-Nacetylglucosaminyl2 → Mannosyl8-Nacetylglucosaminyl2 + D-mannose in the cytosol. Mannosyl-oligosaccharide 1,2-alpha-mannosidase, central fragment, family GH47, encoded by (SJ14820) or (SJ05034) or (SJ05106) or (SJ08010) or (SJ14176) or (SJ05107).
- a β-D glucoside + H2O → a non glucosylated D-glucose acceptor + D-glucopyranose in the cytosol. beta-glucosidase, encoded by (SJ14193) or (SJ19930) or (SJ17199) or (SJ00855) or (SJ05782) or (SJ18318) or (SJ05257) or (SJ05740) or (SJ16402) or (SJ05533) or (SJ05741) or (SJ18897) or (SJ04558) or (SJ14973) or (SJ04559) or (SJ11958) or (SJ05532).
- D-glucopyranose ⇌ keto-D-fructose in the cytosol. glucose isomerase, no gene assigned.
- α-D-glucopyranose ⇌ keto-D-fructose in the cytosol. GLUCISOM-RXN-ALPHA-GLUCOSE//CPD-15382.25., no gene assigned.
- β-D-glucopyranose ⇌ keto-D-fructose in the cytosol. GLUCISOM-RXN-GLC//CPD-15382.15., no gene assigned.
- D-glucopyranose + UDP-α-D-galactose → lactose + UDP + H+ in the cytosol. N-acetyllactosamine synthase, encoded by SJ14181.
- a β-D-galactoside + H2O → Galactose + a non galactosylated galactose acceptor in the cytosol. β-galactosidase, encoded by (SJ10277) or (SJ03139) or (SJ14193) or (SJ04558).
- H2O + an α-D-mannoside → a non glycosylated sugar acceptor + α-D-mannopyranose in the cytosol. alpha-mannosidase, encoded by (SJ14176) or (SJ11476) or (SJ08010) or (SJ05034) or (SJ05107) or (SJ11475).
- H2O + a β-D fucoside → β-D-fucose + a non fucosylated fucose acceptor in the cytosol. beta-D-fucosidase, encoded by SJ04558.
- an N-acetyl-β-D-hexosaminide + H2O → an N-acetyl-β-D-hexosamine + an alcohol in the cytosol. hexosaminidase, encoded by (SJ13212) or (SJ15657).
- a β-D-glucan with a C3-substituted glucose + H2O → a β-D glucan in the cytosol. glucan endo-1,3-beta-glucanase activity, C-3 substituted reducing group, encoded by (SJ11958) or (SJ14973) or (SJ06638) or (SJ02111) or (SJ10147) or (SJ14972) or (SJ02113) or (SJ02112).
- a 1,6-β-D-glucan + H2O → a (1→6)-β-linked oligosaccharide in the cytosol. glucan endo-1,6-beta-glucosidase, encoded by SJ05740.
- a glycopeptide-D-mannosyl-N4-(N-acetyl-D-glucosaminyl)2-asparagine + H2O → N-acetyl-D-glucosamine-asparagine + a glycopeptide-D-mannosyl-N4-N-acetyl-D-glucosamine in the cytosol. N,N'-diacetylchitobiosyl beta-N-acetylglucosaminidase, encoded by SJ12484.
- H2O + a ring-opened 7-methylguanine in DNA → 2,6-diamino-4-hydroxy-5-(N-methyl)formamidopyrimidine + an apurinic site within DNA in the cytosol. oxidized purine nucleobase lesion DNA N-glycosylase, encoded by (SJ18415) or (SJ12532) or (SJ12275).
- an epoxide + H2O ⇌ a glycol in the cytosol. epoxide hydrolase, encoded by (SJ14289) or (SJ19012) or (SJ15996) or (SJ15995).
- a peptide with an N-terminal X-L-proline + H2O → a peptide with an N-terminal L-proline + H+ + a proteinogenic amino acid in the cytosol. aminopeptidase, encoded by (SJ21020) or (SJ21022) or (SJ00234) or (SJ21032).
- a peptide with an N-terminal L-proline + H2O → H+ + L-proline + a peptide in the cytosol. Pro-X aminopeptidase, encoded by SJ20723.
- L-proline + a ubiquinone → (S)-1-pyrroline-5-carboxylate + an ubiquinol + H+ in the cytosol. proline dehydrogenase, encoded by SJ09783.
- (S)-1-pyrroline-5-carboxylate + NAD+ + 2 H2O → L-glutamate + H+ + NADH in the cytosol. 1-pyrroline-5-carboxylate dehydrogenase, encoded by SJ10107.
- a peptide with an N-terminal L-methionine + H2O → L-methionine + a peptide + H+ in the cytosol. methionine aminopeptidase, encoded by (SJ16939) or (SJ16573) or (SJ01604) or (SJ18138) or (SJ02903) or (SJ16932).
- a peptide with an N-terminal L-alanine + H2O → a peptide + H+ + L-alanine in the cytosol. alanyl aminopeptidase, encoded by SJ10244.
- a peptide with an N-terminal L-aspartate + H2O → a peptide + H+ + L-aspartate in the cytosol. 3.4.21.92-RXN, encoded by SJ21345.
- a dipeptide with proline at the C-terminal + H2O → L-proline + a proteinogenic amino acid in the cytosol. Xaa-Pro dipeptidase, encoded by SJ11316.
- a polypeptide + H2O → a peptide + a tripeptide in the cytosol. TPP, encoded by SJ17034.
- H2O + a tripeptide → a dipeptide + a proteinogenic amino acid in the cytosol. alanine-phenylalanine-proline arylamidase, encoded by SJ00234.
- H2O + a dipeptide → 2 a proteinogenic amino acid in the cytosol. cytosolic dipeptidase, encoded by SJ11013.
- a polypeptide + H2O → a dipeptide + a peptide in the cytosol. DPP IV/CD26, encoded by (SJ12697) or (SJ12696).
- a polypeptide + H2O → a peptide + a tripeptide in the cytosol. tripeptidyl-peptidase, encoded by SJ17034.
- H2O + an oligopeptide → a proteinogenic amino acid + a peptide in the cytosol. PCP, encoded by SJ18809.
- a [protein]-N6-monoubiquitinyl-L-lysine + H2O → a [ubiquitin] C-terminal glycine + a [protein]-L-lysine in the cytosol. deubiquitinase, encoded by (SJ06081) or (SJ18482) or (SJ13878) or (SJ20677) or (SJ06769) or (SJ19097) or (SJ16268) or (SJ00812) or (SJ16762) or (SJ17527) or (SJ04713) or (SJ14921) or (SJ07092) or (SJ12744) or (SJ04607) or (SJ09340) or (SJ07093) or (SJ18012) or (SJ12830) or (SJ04492) or (SJ18765) or (SJ02538) or (SJ16902) or (SJ21191) or (SJ14935) or (SJ01558) or (SJ13516) or (SJ20903) or (SJ09684) or (SJ14922) or (SJ20359) or (SJ16215) or (SJ03978) or (SJ02832) or (SJ08721) or (SJ20555) or (SJ09819) or (SJ08037) or (SJ02391) or (SJ18904) or (SJ00668) or (SJ14679) or (SJ13311) or (SJ18229) or (SJ11947) or (SJ00763) or (SJ03546) or (SJ12489) or (SJ20573) or (SJ06165) or (SJ03827) or (SJ07630) or (SJ21243) or (SJ06125) or (SJ04883) or (SJ07195) or (SJ05049) or (SJ10986) or (SJ13152) or (SJ20060) or (SJ08877) or (SJ06250) or (SJ14936) or (SJ08878) or (SJ18427) or (SJ11948) or (SJ10746) or (SJ18580) or (SJ05236) or (SJ21849) or (SJ19935) or (SJ06434) or (SJ08983) or (SJ17737) or (SJ19615) or (SJ16431).
- H2O + type-1 transmembrane proteins → cleaved type-1 transmembrane proteins in the cytosol. rhomboid protease, encoded by SJ19606.
- an oligopeptide + H2O → a peptide in the cytosol. oligopeptidase, encoded by (SJ06200) or (SJ14287).
- a peptide with a leader sequence + H2O → a peptide + a leader sequence in the cytosol. leader peptidase, encoded by (SJ15986) or (SJ01779) or (SJ21699) or (SJ19533).
- a bleomycin + H2O → a deamido-bleomycin in the cytosol. aminopeptidase C (Lactococcus lactis) [4], encoded by (SJ22155) or (SJ22154).
- H2O + a small ubiquitin-like modifier (SUMO) propeptide → a mature small ubiquitin-like modifier (SUMO) peptide in the cytosol. Smt3-protein conjugate proteinase, encoded by (SJ20689) or (SJ11151) or (SJ08909) or (SJ21612) or (SJ17033).
- H2O + an angiotensinogen → angiotensin I + a cleaved angiotensinogen in the cytosol. renin-2, encoded by SJ16973.
- a polypeptide + H2O → a peptide in the cytosol. IDE, encoded by (SJ08338) or (SJ10134) or (SJ08337) or (SJ20726) or (SJ05156) or (SJ12898).
- a O-sialoglycoprotein + H2O → a peptide in the cytosol. O-sialoglycoprotein endopeptidase, encoded by SJ03406.
- a mitochondrial preprotein including a mitochondrial targeting sequence + H2O → an MPP-processed mitochondrial protein + a peptide in the cytosol. mitochondrial-processing peptidase, encoded by (SJ13715) or (SJ09586) or (SJ08789) or (SJ13651).
- an MPP-processed mitochondrial protein + H2O → an octapeptide + a fully-processed mitochondrial protein in the cytosol. MIP, encoded by SJ02745.
- an oligopeptide + H2O → a peptide in the cytosol. oligopeptidase, encoded by SJ08467.
- an N-formyl-L-methionylaminoacyl-tRNA + H2O → H+ + a L-methionylaminoacyl-tRNA + formate in the cytosol. N-formyl-L-methionylaminoacyl-tRNA amidohydrolase, encoded by SJ06192.
- H2O + a [protein] N-terminal-formyl-L-methionine → an N-terminal L-methionyl-[protein] + formate in the cytosol. peptide deformylase, encoded by SJ06192.
- P1,P4-bis(5'-guanosyl) tetraphosphate + H2O → GTP + GMP + 2 H+ in the cytosol. bis(5'-nucleosyl)-tetraphosphatase (asymmetrical), encoded by SJ07337.
- H2O + a pyrophosphate-containing inositol phosphate ⇌ phosphate + a myo-inositol-polyphosphate in the cytosol. DIPP, encoded by SJ04934.
- a phospholipid [cytosol] + ATP [cytosol] + H2O [cytosol] → a phospholipid [extracellular] + ADP [cytosol] + phosphate [cytosol] + H+ [cytosol]. phospholipid-translocating ATPase, encoded by (SJ21800) or (SJ15900) or (SJ21645) or (SJ00578) or (SJ20699) or (SJ22252) or (SJ15901) or (SJ21779) or (SJ15902) or (SJ22251) or (SJ18537) or (SJ21781) or (SJ21438) or (SJ16737) or (SJ21646) or (SJ14054) or (SJ21801).
- K+ [extracellular] + ATP [cytosol] + H2O [cytosol] → ADP [cytosol] + phosphate [cytosol] + K+ [cytosol] + H+ [cytosol]. potassium-transporting ATPase, encoded by (SJ08886) or (SJ09035) or (SJ05555).
- Fe3+ [extracellular] + H2O [cytosol] + ATP [cytosol] → Fe3+ [cytosol] + phosphate [cytosol] + H+ [cytosol] + ADP [cytosol]. Fe3+-ABC transport, encoded by SJ03662.
- a polyamine [extracellular] + ATP [cytosol] + H2O [cytosol] → phosphate [cytosol] + a polyamine [cytosol] + ADP [cytosol]. ATP phosphohydrolase (polyamine-importing), encoded by SJ10078.
- Mn2+ [extracellular] + ATP [cytosol] + H2O [cytosol] → ADP [cytosol] + phosphate [cytosol] + H+ [cytosol] + Mn2+ [cytosol]. manganese-transporting ATPase, encoded by (SJ15533) or (SJ18687).
- guanine [extracellular] + ATP [cytosol] + H2O [cytosol] → guanine [cytosol] + ADP [cytosol] + phosphate [cytosol] + H+ [cytosol]. guanine-transporting ATPase, encoded by SJ11538.
- a xenobiotic [cytosol] + H2O [cytosol] + ATP [cytosol] → a xenobiotic [extracellular] + phosphate [cytosol] + ADP [cytosol]. xenobiotic-transporting ATPase, encoded by (SJ14254) or (SJ20699) or (SJ22252) or (SJ20269) or (SJ20458) or (SJ21587) or (SJ17871) or (SJ22251) or (SJ08362) or (SJ20268) or (SJ15002) or (SJ16737) or (SJ01608) or (SJ20270) or (SJ14054).
- H+ [cytosol] + ATP [cytosol] + H2O [cytosol] → 2 H+ [extracellular] + ADP [cytosol] + phosphate [cytosol]. hydrogen-exporting ATPase activity, phosphorylative mechanism, encoded by (SJ13724) or (SJ16239) or (SJ00836).
- ATP [cytosol] + 2 K+ [extracellular] + 3 Na+ [cytosol] + H2O [cytosol] → 2 K+ [cytosol] + 3 Na+ [extracellular] + phosphate [cytosol] + ADP [cytosol] + H+ [cytosol]. sodium:potassium-exchanging ATPase, encoded by (SJ08886) or (SJ09035) or (SJ05555).
- a microtubule + ATP + H2O → an α/β tubulin heterodimer + ADP + phosphate + H+ in the cytosol. microtubule-severing ATPase, encoded by (SJ18614) or (SJ10366) or (SJ21133) or (SJ14053) or (SJ05159) or (SJ05456).
- 4-nitrophenyl phosphate + H2O → 4-nitrophenol + H+ + phosphate in the cytosol. phosphatase, encoded by (SJ10617) or (SJ13292) or (SJ19621) or (SJ06551) or (SJ07733) or (SJ18392) or (SJ04928) or (SJ05141) or (SJ21090) or (SJ09777) or (SJ21565) or (SJ04955) or (SJ08628) or (SJ11088) or (SJ07066) or (SJ13017) or (SJ21743) or (SJ06572) or (SJ19172) or (SJ15362) or (SJ14365) or (SJ17943) or (SJ10463) or (SJ05430) or (SJ19931) or (SJ13561) or (SJ21324) or (SJ06001) or (SJ21183) or (SJ20494) or (SJ06770) or (SJ19489) or (SJ20260) or (SJ13518) or (SJ13023) or (SJ14175) or (SJ05965) or (SJ07303) or (SJ01133) or (SJ09222) or (SJ10242) or (SJ10706) or (SJ09895) or (SJ04992) or (SJ02246) or (SJ06099) or (SJ20624) or (SJ18895) or (SJ04557) or (SJ12333) or (SJ04689) or (SJ04753) or (SJ04803) or (SJ16195) or (SJ09395) or (SJ22089) or (SJ20588) or (SJ21024) or (SJ02191) or (SJ07720) or (SJ03386) or (SJ09155) or (SJ08508) or (SJ14627) or (SJ14704) or (SJ21215) or (SJ14711) or (SJ07984) or (SJ21639) or (SJ17344) or (SJ11565) or (SJ22353) or (SJ03483) or (SJ04752) or (SJ09481) or (SJ00717) or (SJ18387) or (SJ09996) or (SJ01661) or (SJ01171) or (SJ13703) or (SJ20261) or (SJ07978) or (SJ08424) or (SJ20976) or (SJ06267) or (SJ16416) or (SJ11880) or (SJ17004) or (SJ06086) or (SJ02256) or (SJ10685) or (SJ16651) or (SJ22523) or (SJ17787) or (SJ19405) or (SJ05836) or (SJ00022) or (SJ01468) or (SJ00586) or (SJ14821) or (SJ09030) or (SJ18979) or (SJ08851) or (SJ15444) or (SJ13079) or (SJ10778) or (SJ17320) or (SJ01423) or (SJ11258) or (SJ05117) or (SJ12999) or (SJ07911) or (SJ21974) or (SJ21389) or (SJ20807) or (SJ15366) or (SJ07337) or (SJ04597) or (SJ20332) or (SJ08911) or (SJ06731) or (SJ09331) or (SJ16630) or (SJ17025) or (SJ16041) or (SJ19569) or (SJ18381) or (SJ11934) or (SJ19426) or (SJ18728) or (SJ06007) or (SJ13486) or (SJ16954) or (SJ16570) or (SJ17441) or (SJ09480) or (SJ08358) or (SJ03591) or (SJ01709) or (SJ13504) or (SJ15519) or (SJ11481) or (SJ12497) or (SJ21325) or (SJ17788) or (SJ17386) or (SJ10627) or (SJ03588) or (SJ11483) or (SJ05743) or (SJ20267) or (SJ08629) or (SJ10128) or (SJ11840) or (SJ15088) or (SJ20625) or (SJ21676) or (SJ09321) or (SJ16950) or (SJ06219) or (SJ21661) or (SJ04912) or (SJ05217) or (SJ08873) or (SJ04441) or (SJ21070) or (SJ13957) or (SJ18485) or (SJ17449) or (SJ20110) or (SJ21682) or (SJ21480) or (SJ07177) or (SJ20648) or (SJ02445) or (SJ18390) or (SJ16098) or (SJ21722) or (SJ18402) or (SJ00809).